KDO(2)-lipid A biosynthesis in Paraphotobacterium marinum

Class: Glycolipid biosynthesis. Proteins placed by automatic annotation (unreviewed entries).

Sub-pathway: KDO(2)-lipid A from CMP-3-deoxy-D-manno-octulosonate and lipid IV(A)
Step 3 of 4: Kdo2-lipid IVA acyltransferase (EC 2.3.1.241). Genes: lpxL (CF386_04415, A0A220VDG3)
  an alpha-Kdo-(2->4)-alpha-Kdo-(2->6)-lipid IVA + a fatty acyl-[ACP] = an alpha-Kdo-(2->4)-alpha-Kdo-(2->6)-(acyl)-lipid IVA + holo-[ACP] [RHEA:69396]
Step 4 of 4: acyl-Kdo2-lipid IVA acyltransferase (EC 2.3.1.243). Genes: lpxM (CF386_12305, A0A220VHG6)
  an alpha-Kdo-(2->4)-alpha-Kdo-(2->6)-(acyl)-lipid IVA + a fatty acyl-[ACP] = an alpha-Kdo-(2->4)-alpha-Kdo-(2->6)-lipid A + holo-[ACP] [RHEA:69400]

Not placed at a step:
Other members. Genes: acpP (CF386_00445, A0A220VB71)
